Protein lipoylation via endogenous pathway in Aurantiacibacter marinus

Class: Protein modification. Proteins placed by automatic annotation (unreviewed entries).

Sub-pathway: protein N(6)-(lipoyl)lysine from octanoyl-[acyl-carrier-protein]
Step 1 of 2: lipoyl(octanoyl) transferase (EC 2.3.1.181). Genes: lipB (AAV99_01480, A0A0H0XT00)
  octanoyl-[ACP] + L-lysyl-[protein] = N(6)-octanoyl-L-lysyl-[protein] + holo-[ACP] + H(+) [RHEA:17665]
Step 2 of 2: lipoyl synthase (EC 2.8.1.8). Genes: lipA (AAV99_09065, A0A0H0XMQ3)
  [[Fe-S] cluster scaffold protein carrying a second [4Fe-4S](2+) cluster] + N(6)-octanoyl-L-lysyl-[protein] + 2 oxidized [2Fe-2S]-[ferredoxin] + 2 S-adenosyl-L-methionine + 4 H(+) = [[Fe-S] cluster scaffold protein] + N(6)-[(R)-dihydrolipoyl]-L-lysyl-[protein] + 4 Fe(3+) + 2 hydrogen sulfide + 2 5'-deoxyadenosine + 2 L-methionine + 2 reduced [2Fe-2S]-[ferredoxin] [RHEA:16585]
